Pathway: Porphyrin metabolism - Neisseria musculi
KEGG pathway nmus00860
Organism: Neisseria musculi (Prokaryotes > Bacteria > Betaproteobacteria > Neisseria)
The steps and any description are KEGG's general ones. This genome's genes are matched to them by orthology.
Class: Metabolism > Metabolism of cofactors and vitamins

Porphyrins are a group of chemical compounds with the backbone ring structure consisting of four linked pyrrole units. Metal complexes of porphyrins, as well as those of corrinoids with the one-carbon shorter ring structure, play important biological roles. They include iron-containing heme, magnesium-containing chlorophyll, nickel-containing coenzyme F430 and cobalt-containing cobamide (such as vitamin B12 coenzyme) as shown in this map.

Heme biosynthesis, plants and bacteria, glutamate => heme (module M00121, complete in this genome):
(1) L-Glutamate => L-Glutamyl-tRNA(Glu). tRNA(Glu) + L-Glutamate + ATP <=> L-Glutamyl-tRNA(Glu) + Diphosphate + AMP (R05578, EC 6.1.1.17). Catalysed by glutamyl-tRNA synthetase: gltX (H7A79_2126).
(2) L-Glutamyl-tRNA(Glu) => (S)-4-Amino-5-oxopentanoate. L-Glutamyl-tRNA(Glu) + NADPH + H+ <=> (S)-4-Amino-5-oxopentanoate + tRNA(Glu) + NADP+ (R04109, EC 1.2.1.70). Catalysed by glutamyl-tRNA reductase: hemA (H7A79_0685).
(3) (S)-4-Amino-5-oxopentanoate => 5-Aminolevulinate. 5-Aminolevulinate <=> (S)-4-Amino-5-oxopentanoate (R02272, EC 5.4.3.8). Catalysed by glutamate-1-semialdehyde 2,1-aminomutase: hemL (H7A79_0828).
(4) 5-Aminolevulinate => Porphobilinogen. 2 5-Aminolevulinate <=> Porphobilinogen + 2 H2O (R00036, EC 4.2.1.24). Catalysed by porphobilinogen synthase: H7A79_0593.
(5) Porphobilinogen => Hydroxymethylbilane. 4 Porphobilinogen + H2O <=> Hydroxymethylbilane + 4 Ammonia (R00084, EC 2.5.1.61). Catalysed by hydroxymethylbilane synthase: hemC (H7A79_2350).
(6) Hydroxymethylbilane => Uroporphyrinogen III. Hydroxymethylbilane <=> Uroporphyrinogen III + H2O (R03165, EC 4.2.1.75). Catalysed by uroporphyrinogen-III synthase: H7A79_0453.
(7) Uroporphyrinogen III => Coproporphyrinogen III. Uroporphyrinogen III <=> Coproporphyrinogen III + 4 CO2 (R03197, EC 4.1.1.37). Catalysed by uroporphyrinogen decarboxylase: hemE (H7A79_0456).
(8) Coproporphyrinogen III => Protoporphyrinogen IX. Coproporphyrinogen III + Oxygen <=> Protoporphyrinogen IX + 2 CO2 + 2 H2O (R03220, EC 1.3.3.3). Catalysed by coproporphyrinogen III oxidase: H7A79_1275. Alternatively: Coproporphyrinogen III + 2 S-Adenosyl-L-methionine <=> Protoporphyrinogen IX + 2 CO2 + 2 L-Methionine + 2 5'-Deoxyadenosine (R06895, EC 1.3.98.3). Catalysed by oxygen-independent coproporphyrinogen III oxidase: hemN (H7A79_2390).
(9) Protoporphyrinogen IX => Protoporphyrin. Protoporphyrinogen IX + 3 Acceptor <=> Protoporphyrin + 3 Reduced acceptor (R12605, EC 1.3.99.-). Catalysed by protoporphyrinogen IX oxidase: H7A79_2199.
(10) Protoporphyrin => Heme. Protoporphyrin + Fe2+ <=> Heme + 2 H+ (R00310, EC 4.98.1.1). Catalysed by protoporphyrin/coproporphyrin ferrochelatase: hemH (H7A79_2470).

Further reactions:
* Uroporphyrinogen III => Precorrin 2. 2 S-Adenosyl-L-methionine + Uroporphyrinogen III <=> 2 S-Adenosyl-L-homocysteine + Precorrin 2 (R03194, EC 2.1.1.107). Catalysed by uroporphyrin-III C-methyltransferase: H7A79_0454.
* Coproporphyrin III => Fe-coproporphyrin III. Fe-coproporphyrin III + 2 H+ <=> Coproporphyrin III + Fe2+ (R11329, EC 4.99.1.9). Catalysed by protoporphyrin/coproporphyrin ferrochelatase: hemH.
* Uroporphyrinogen I => Coproporphyrinogen I. Uroporphyrinogen I <=> Coproporphyrinogen I + 4 CO2 (R04972, EC 4.1.1.37). Catalysed by uroporphyrinogen decarboxylase: hemE.
* Fe2+ => Fe3+. Oxygen + 4 Fe2+ + 4 H+ <=> 4 Fe3+ + 2 H2O (R00078, EC 1.16.3.1). Catalysed by bacterioferritin: bfr (H7A79_1490), bfr (H7A79_1491).

Modules complete in this genome:
* Heme biosynthesis, plants and bacteria, glutamate => heme (M00121)
